Organism: Corynebacterium otitidis ATCC 51513. Proteins placed by automatic annotation (unreviewed entries).

Sub-pathway: NH(3) and pyruvate from L-alanine
Step 1 of 1: alanine dehydrogenase (EC 1.4.1.1). Genes: HMPREF9719_00027 (I7JVQ2)
  L-alanine + NAD(+) + H2O = pyruvate + NH4(+) + NADH + H(+) [RHEA:18405]

Pathway: L-alanine degradation via dehydrogenase pathway (amino-acid degradation) in Corynebacterium otitidis ATCC 51513.
